One subsystem of EMBL GEMs Hoyosella subflava DQS3 9A1, a genome-scale metabolic model of Hoyosella subflava DQS3 9A1: 3 reactions and 3 genes.
The model file names no subsystems; reactions are grouped by the subsystem or pathway that their identifiers have in BiGG, VMH, KEGG or MetaCyc, so a group may be only a fragment of its pathway.

1. Ribitol transport in via proton symporter
   H+ [extracellular space] + Ribitol [extracellular space] => H+ [cytosol] + Ribitol [cytosol]

2. Ribitol dehydrogenase, EC 1.1.1.56
   NAD+ + Ribitol <=> H+ + NADH + D-Ribulose  (cytosol)
   Genes: WP_013808339.1 or WP_013808978.1

3. RBK Dr, EC 2.7.1.16, 2.7.1.47
   ATP + D-Ribulose => ADP + H+ + D-Ribulose 5-phosphate  (cytosol)
   Genes: WP_013807031.1

Subsystem: Pentose and glucuronate interconversions